1841863.17 (emmamglass/ProbioticsAndWomensHealth): Glycine, serine and threonine metabolism
Organism: Gordonibacter massiliensis (ex Traore et al. 2017)
21 reactions and 28 genes.
The model file names no subsystems; reactions are grouped by the subsystem or pathway that their identifiers have in BiGG, VMH, KEGG or MetaCyc, so a group may be only a fragment of its pathway.
The model names genes by KEGG entries, such as gpa:GPA_06850. These are probably homologs, not this organism's own genes.

1. L-O-Phosphoserine phosphohydrolase, EC 3.1.3.3
   phosphoserine + H2O -> L-Serine + Phosphate  (cytosol)
   Genes: gpa:GPA_06850 or pcat:Pcatena_05720 or obj:EIO64_02585 or afg:AFULGI_00024080

2. Tryptophan Synthase, EC 4.2.1.20
   L-Serine + Indoleglycerol phosphate <-> H2O + L-Tryptophan + Glyceraldehyde3-phosphate  (cytosol)
   Genes: rum:CK1_37610 or cpor:BED41_09125

3. L-Serine Ammonia-Lyase, EC 4.2.1.13, 4.3.1.17, 4.3.1.19
   L-Serine -> NH3 + Pyruvate  (cytosol)
   Genes: ele:Elen_0952

4. 5,10-Methylenetetrahydrofolate:glycine hydroxymethyltransferase, EC 2.1.2.1
   L-Serine + Tetrahydrofolate <-> Glycine + H2O + 5-10-Methylenetetrahydrofolate  (cytosol)
   Genes: gpa:GPA_32680

5. Arginine-Glycine Transamidinase, EC 2.1.4.1
   Glycine + L-Arginine <-> Glycocyamine + Ornithine  (cytosol)
   Genes: gpa:GPA_26090

6. Rxn0-5234.M.Chlamyexp.L-Allo-Threonine, EC 4.1.2.48, 4.1.2.49, 4.1.2.5
   L-Allothreonine <-> Glycine + Acetaldehyde  (cytosol)
   Genes: ele:Elen_2927

7. Threonine Aldolase, EC 4.1.2.5
   L-Threonine <-> Glycine + Acetaldehyde  (cytosol)
   Genes: ele:Elen_2927

8. ATP:L-homoserine O-phosphotransferase, EC 2.7.1.39
   ATP + L-Homoserine -> ADP + H+ + O-Phospho-L-homoserine  (cytosol)
   Genes: gpa:GPA_06850 or anh:A6F65_02309

9. O-Phospho-L-homoserine phospho-lyase (adding water), EC 4.2.3.1, 4.2.99.2
   O-Phospho-L-homoserine + H2O -> L-Threonine + Phosphate  (cytosol)
   Genes: ele:Elen_0567

10. Homoserine Dehydrogenase, EC 1.1.1.3
   NAD + L-Homoserine <-> L-Aspartate4-semialdehyde + NADH + H+  (cytosol)
   Genes: eyy:EGYY_24150

11. Homoserine Dehydrogenase, EC 1.1.1.3
   NADP + L-Homoserine <-> NADPH + H+ + L-Aspartate4-semialdehyde  (cytosol)
   Genes: eyy:EGYY_24150

12. L-2,4-diaminobutyrate:2-oxoglutarate 4-aminotransferase, EC 2.6.1.-, 2.6.1.76
   L-Glutamate + L-Aspartate4-semialdehyde <-> 2-Oxoglutarate + L-2,4-Diaminobutyrate  (cytosol)
   Genes: pbh:AAW51_2718 or cvi:CV_2798

13. 3Php Transaminase, EC 2.6.1.52
   2-Oxoglutarate + phosphoserine <-> 3-Phosphonooxypyruvate + L-Glutamate  (cytosol)
   Genes: gpa:GPA_02260

14. Phosphoglycerate Dehydrogenase, EC 1.1.1.95
   NAD + 3-Phosphoglycerate <-> NADH + H+ + 3-Phosphonooxypyruvate  (cytosol)
   Genes: ele:Elen_1873 or gpa:GPA_02770

15. N2-acetyl-L-2,4-diaminobutanoate amidohydrolase, EC 3.5.1.-, 3.5.1.125
   (2S)-2-acetamido-4-aminobutanoate + H2O <-> L-2,4-Diaminobutyrate + Acetate  (cytosol)
   Genes: daa:AKL17_0185

16. Aspartate-Semialdehyde Dehydrogenase, EC 1.2.1.11
   4-Phospho-L-aspartate + NADPH + H+ <-> NADP + Phosphate + L-Aspartate4-semialdehyde  (cytosol)
   Genes: kci:CKCE_0405 or gpa:GPA_09110

17. D-Glycerate Dehydrogenase, EC 1.1.1.26, 1.1.1.29, 1.1.1.81
   NAD + Glycerate <-> Hydroxypyruvate + NADH + H+  (cytosol)
   Genes: lyg:C1N55_17545 or gpa:GPA_16850

18. Creatine amidinohydrolase, EC 3.5.3.3
   Creatine + H2O -> Urea + Sarcosine  (cytosol)
   Genes: mamo:A6B35_32655

19. SARCOX-RXN, EC 1.5.3.1
   H2O + O2 + Sarcosine -> H2O2 + Glycine + Formaldehyde  (cytosol)
   Genes: ctc:CTC_02435

20. R09800, EC 3.5.4.44
   Ectoine + H2O <-> (2S)-2-acetamido-4-aminobutanoate  (cytosol)
   Genes: htq:FRZ44_08400 or mamo:A6B35_24255

21. Aspartate Kinase, EC 2.7.2.4
   ATP + L-Aspartate <-> ADP + 4-Phospho-L-aspartate  (cytosol)
   Genes: gpa:GPA_09120

Genes: ele:Elen_0567, gpa:GPA_06850, pcat:Pcatena_05720, obj:EIO64_02585, afg:AFULGI_00024080, anh:A6F65_02309, rum:CK1_37610, cpor:BED41_09125, gpa:GPA_02260, eyy:EGYY_24150, lyg:C1N55_17545, gpa:GPA_16850, mamo:A6B35_32655, ele:Elen_1873, gpa:GPA_02770, ele:Elen_0952, gpa:GPA_32680, daa:AKL17_0185, pbh:AAW51_2718, cvi:CV_2798, gpa:GPA_26090, kci:CKCE_0405, gpa:GPA_09110, htq:FRZ44_08400, mamo:A6B35_24255, ele:Elen_2927, gpa:GPA_09120, ctc:CTC_02435